Inflammatory bowel disease - Globicephala melas (long-finned pilot whale)
KEGG pathway gmf05321
Organism: Globicephala melas (long-finned pilot whale) (Eukaryotes > Animals > Mammals > Artiodactyla)
Genes are placed on KEGG's reference pathway by orthology. The organism may not use every step.
Class: Human Diseases > Immune disease

## Interactions and regulation (reference wiring, genes placed by orthology)
Key: -> activation, -| inhibition, => induced expression, =| repressed expression, --- binding, -+- dissociation, ..> indirect effect, -/- lost interaction, ... state change.
TLR5 -> NFKB1/RELA
NFKB1/RELA => TNF
TLR2 -> NFKB1/RELA
TLR4 -> NFKB1/RELA
IFNG -> IFNGR1/IFNGR2
IFNGR1/IFNGR2 -> STAT1
STAT1 => TBX21
TBX21 -| IL4; IL5 (expression)
TBX21 => IL12RB2
IL12RB2 -> STAT4
IL12RB2 => IL18R1/IL18RAP (indirect effect)
STAT4 => IL2
IL18R1/IL18RAP -> JUN; NFKB1/RELA (indirect effect)
JUN => IFNG
NFKB1/RELA => IFNG
IL18 -> IL18R1/IL18RAP
NFKB1/RELA => IL12A/IL12B
IL12A/IL12B -> IL12RB2; IL12RB1
IL12RB1 -> STAT4
IL12RB1 => IL18R1/IL18RAP (indirect effect)
TGFB1/TGFB2/TGFB3 -> SMAD2/SMAD3 (indirect effect)
IL6 -> STAT3 (indirect effect)
IL21R -> STAT3
STAT3 -> IL23R (indirect effect)
IL23R -> STAT3
STAT3 => RORC; RORA
RORA => IL17A/IL17F; IL22
RORC => IL17A/IL17F; IL22
FOXP3 -| RORC
IL23A -> IL23R; IL12RB1
IL12RB1 -> STAT3
IL4 -> IL4R; IL2RG
IL2RG -> STAT6
STAT6 => IL10
IL4R -> STAT6
MAF => IL4
NFATC1 => IL4
TGFB1/TGFB2/TGFB3 -> FOXP3 (indirect effect)

## Genes
NFKB1 (115846416): nuclear factor NF-kappa-B p105 subunit [K02580]
TNF (115849411): (RefSeq) tumor necrosis factor [K03156]
IL1A (115842454): interleukin 1 alpha [K04383]
NFATC1 (115859354): nuclear factor of activated T-cells, cytoplasmic 1 [K04446]
JUN (115860470): transcription factor AP-1 [K04448]
SMAD2 (115859231): mothers against decapentaplegic homolog 2 [K04500]
IL1B (115842455): (RefSeq) interleukin-1 beta [K04519]
IFNG (115858733): (RefSeq) interferon gamma [K04687]
STAT3 (115843678): signal transducer and activator of transcription 3 [K04692]
RELA (115840531): transcription factor p65 [K04735]
IL12RB1 (115865382): interleukin 12 receptor beta-1 [K05063]
IL12RB2 (115858242): interleukin 12 receptor beta-2 [K05064]
IL23R (115858241): interleukin 23 receptor [K05065]
IL2RG (115849491): interleukin 2 receptor gamma [K05070]
IL4R (115861126): interleukin 4 receptor [K05071]
IL21R (115861128): interleukin 21 receptor [K05075]
IFNGR1 (115851403): interferon gamma receptor 1 [K05132]
IFNGR2 (115865779): interferon gamma receptor 2 [K05133]
IL18R1 (115843088): interleukin 18 receptor 1 [K05173]
IL18RAP (115843087): interleukin 18 receptor accessory protein [K05174]
IL6 (115853602): interleukin 6 [K05405]
IL12A (115844883): (RefSeq) interleukin-12 subunit alpha [K05406]
IL12B (115844291): (RefSeq) interleukin-12 subunit beta [K05425]
IL23A (115858600): interleukin 23 subunit alpha [K05426]
IL5 (115860157): (RefSeq) interleukin-5 [K05428]
IL2 (115857330): (RefSeq) interleukin-2 [K05429]
IL4 (115860150): (RefSeq) interleukin-4 [K05430]
IL13 (115860156): interleukin 13 [K05435]
IL10 (115861770): (RefSeq) interleukin-10 [K05443]
IL22 (115858729): interleukin 22 [K05445]
IL18 (115842277): interleukin 18 [K05482]
IL17A (115860844): interleukin 17A [K05489]
IL17F (115860608): interleukin 17F [K05494]
RORA (115864813): RAR-related orphan receptor alpha [K08532]
RORC (115847022): RAR-related orphan receptor gamma [K08534]
MAF (115856992): transcription factor Maf [K09035]
TLR2 (115864496): (RefSeq) toll-like receptor 2 [K10159]
TLR4 (115854536): (RefSeq) toll-like receptor 4 isoform X1 [K10160]
FOXP3 (115847192): forkhead box P3 [K10163]
NOD2 (115840299): nucleotide-binding oligomerization domain-containing protein 2 [K10165]
TBX21 (115843710): T-box protein 21 [K10166]
TLR5 (115859437): toll-like receptor 5 [K10168]
STAT1 (115847682): signal transducer and activator of transcription 1 [K11220]
STAT4 (115847669): signal transducer and activator of transcription 4 [K11222]
STAT6 (115858569): signal transducer and activator of transcription 6 [K11225]
TGFB1 (115862401): (RefSeq) transforming growth factor beta-1 proprotein isoform X1 [K13375]
TGFB2 (115859415): (RefSeq) transforming growth factor beta-2 proprotein isoform X1 [K13376]
TGFB3 (115839726): transforming growth factor beta-3 [K13377]
SMAD3 (115862878): mothers against decapentaplegic homolog 3 [K23605]
